Organism: Actinidia chinensis
Source: MapMan bin assignment (PLAZA 5.0)

Genes assigned to this bin (1):
- Actinidia03298

MapMan bin: Chromatin organisation > nucleosome remodeling > SWI/SNF chromatin remodeling complexes > BAF-type modules > component AN3/GIF
Identifier: 12.4.1.2.1
Parent bin: Chromatin organisation > nucleosome remodeling > SWI/SNF chromatin remodeling complexes > BAF-type modules
